AGORA2 Bacillus endophyticus 2102: Unassigned
Organism: Bacillus endophyticus 2102
5 reactions and 4 genes.

1. Propanoate:CoA ligase (AMP-forming) irreversible
   ATP + proton + Propionate → Propinol adenylate + Diphosphate  (cytosol)
   Genes: g.25385.CDS.455 or g.25385.CDS.3283

2. Propinol Adenylate:Coa Ligase (AMP-Forming) Ec:6.2.1.17 Ec:6.2.1.1
   Propinol adenylate + Coenzyme A ⇌ AMP + proton + Propanoyl-CoA  (cytosol)
   Genes: g.25385.CDS.455 or g.25385.CDS.3283

3. ATP:(R)-Glycerate 3-Phosphotransferase Ec:2.7.1.31
   ATP + D-glycerate → 3-Phospho-D-glycerate + ADP + proton  (cytosol)
   Genes: g.25385.CDS.4944

4. Isocitrate:NADP+ Oxidoreductase (Decarboxylating) Ec:1.1.1.42
   Isocitrate + Nicotinamide adenine dinucleotide phosphate ⇌ oxalatosuccinate(3-) + proton + Nicotinamide adenine dinucleotide phosphate - reduced  (cytosol)
   Genes: g.25385.CDS.474

5. Oxalosuccinate:NADP+ Oxidoreductase (Decarboxylating) Ec:1.1.1.42
   oxalatosuccinate(3-) + proton → 2-Oxoglutarate + Carbon dioxide  (cytosol)
   Genes: g.25385.CDS.474

Genes: g.25385.CDS.474, g.25385.CDS.455, g.25385.CDS.3283, g.25385.CDS.4944